MapMan bin: RNA processing > RNA 5'-end capping
Species: Acer truncatum
Database: MapMan bin assignment (PLAZA 5.0)
Identifier: 16.1
Parent bin: RNA processing
Child terms with annotated genes: RNA processing > RNA 5'-end capping > mRNA capping enzyme (3); RNA processing > RNA 5'-end capping > mRNA cap methyltransferase (3); RNA processing > RNA 5'-end capping > CBP80-CBP20 mRNA Cap-Binding complex (CBC) (5)

RNA processing > RNA 5'-end capping > mRNA capping enzyme (3):
Atru.chr3.1613, Atru.chr6.2196, Atru.chr6.2288

RNA processing > RNA 5'-end capping > mRNA cap methyltransferase (3):
- Atru.chr2.3114
- Atru.chr12.947
- Atru.chr2.3131

RNA processing > RNA 5'-end capping > CBP80-CBP20 mRNA Cap-Binding complex (CBC) (5):
- Atru.chr10.100
- Atru.chr10.118
- Atru.chr10.6
- Atru.chr3.1844
- Atru.chr6.2876
